Organism: Streptomyces aquilus. Proteins placed by automatic annotation (unreviewed entries).

Member: phosphatidylglycerol--prolipoprotein diacylglyceryl transferase (EC 2.5.1.145). Genes: lgt (EJC51_13780, A0A3S9HY94)
  L-cysteinyl-[prolipoprotein] + a 1,2-diacyl-sn-glycero-3-phospho-(1'-sn-glycerol) = an S-1,2-diacyl-sn-glyceryl-L-cysteinyl-[prolipoprotein] + sn-glycerol 1-phosphate + H(+) [RHEA:56712]

Pathway: lipoprotein biosynthesis (diacylglyceryl transfer) (protein modification) in Streptomyces aquilus.
